MapMan bin: Protein biosynthesis > ribosome biogenesis > small ribosomal subunit (SSU) > SSU processome > pre-40S ribosomal subunit nuclear assembly > UtpA module > assembly factor (UTP10)
Species: Beta vulgaris
Database: MapMan bin assignment (PLAZA 5.0)
Identifier: 17.1.3.2.1.2.2
Parent bin: Protein biosynthesis > ribosome biogenesis > small ribosomal subunit (SSU) > SSU processome > pre-40S ribosomal subunit nuclear assembly > UtpA module

Genes assigned to this bin (1):
- EL10Ac7g18161
